L-valine biosynthesis in Streptomyces abyssalis

Class: Amino-acid biosynthesis. Proteins placed by automatic annotation (unreviewed entries).

Sub-pathway: L-valine from pyruvate
Step 1 of 4: acetolactate synthase (EC 2.2.1.6). Genes: AN215_25750 (A0A1E7JH78), AN215_25745 (A0A1E7JH88)
  2 pyruvate + H(+) = (2S)-2-acetolactate + CO2 [RHEA:25249]
Step 2 of 4: ketol-acid reductoisomerase (NADP(+)) (EC 1.1.1.86); ketol-acid reductoisomerase [NAD(P)(+)] (EC 1.1.1.383). Genes: ilvC (AN215_25755, A0A1E7JH46)
  (2R)-2,3-dihydroxy-3-methylbutanoate + NADP(+) = (2S)-2-acetolactate + NADPH + H(+) [RHEA:22068]
  (2R,3R)-2,3-dihydroxy-3-methylpentanoate + NADP(+) = (S)-2-ethyl-2-hydroxy-3-oxobutanoate + NADPH + H(+) [RHEA:13493]
Step 4 of 4: branched-chain-amino-acid transaminase (EC 2.6.1.42). Genes: AN215_25830 (A0A1E7JH57)
  L-leucine + 2-oxoglutarate = 4-methyl-2-oxopentanoate + L-glutamate [RHEA:18321]
  L-isoleucine + 2-oxoglutarate = (S)-3-methyl-2-oxopentanoate + L-glutamate [RHEA:24801]
  L-valine + 2-oxoglutarate = 3-methyl-2-oxobutanoate + L-glutamate [RHEA:24813]
